Fructose and mannose metabolism - Terrihabitans soli
KEGG pathway tso00051
Organism: Terrihabitans soli (Prokaryotes > Bacteria > Alphaproteobacteria > Terrihabitans)
Derived from the reference map by orthology, which does not show that the pathway is active here.
Class: Metabolism > Carbohydrate metabolism

## GDP-Man biosynthesis, Fru-6P => GDP-Man (module M01000, complete in this genome)
1) D-Fructose 6-phosphate <=> D-Mannose 6-phosphate. D-Mannose 6-phosphate <=> D-Fructose 6-phosphate (R00772, EC 5.3.1.8). Catalysed by mannose-1-phosphate guanylyltransferase / mannose-6-phosphate isomerase: manC (IZ6_26750).
2) D-Mannose 6-phosphate <=> D-Mannose 1-phosphate (R01818, EC 5.4.2.8). Catalysed by phosphomannomutase / phosphoglucomutase: IZ6_27760.
3) D-Mannose 1-phosphate => GDP-mannose. GTP + D-Mannose 1-phosphate <=> Diphosphate + GDP-mannose (R00885, EC 2.7.7.13). Catalysed by mannose-1-phosphate guanylyltransferase / mannose-6-phosphate isomerase: manC.

## Further reactions
- D-Fructose 1,6-bisphosphate => D-Fructose 6-phosphate. D-Fructose 1,6-bisphosphate + H2O <=> D-Fructose 6-phosphate + Orthophosphate (R00762, EC 3.1.3.11). Catalysed by fructose-1,6-bisphosphatase II / sedoheptulose-1,7-bisphosphatase: IZ6_16340.
- D-Fructose 1,6-bisphosphate <=> D-Glyceraldehyde 3-phosphate. D-Fructose 1,6-bisphosphate <=> Glycerone phosphate + D-Glyceraldehyde 3-phosphate (R01068, EC 4.1.2.13). Catalysed by fructose-bisphosphate aldolase, class II: IZ6_05990.
- D-Glyceraldehyde 3-phosphate <=> Glycerone phosphate (R01015, EC 5.3.1.1). Catalysed by triosephosphate isomerase (TIM): tpiA (IZ6_17830).
- D-Fructose 1-phosphate <=> Glycerone phosphate + D-Glyceraldehyde (R02568, EC 4.1.2.13). Catalysed by fructose-bisphosphate aldolase, class II: IZ6_05990.
- D-Mannose => D-Mannose 6-phosphate. Protein N(pi)-phospho-L-histidine + D-Mannose <=> Protein histidine + D-Mannose 6-phosphate (R02630, EC 2.7.1.191). Catalysed by mannose PTS system EIIA component: IZ6_28410.
- D-Mannitol 1-phosphate <=> Mannitol. D-Mannitol 1-phosphate + H2O <=> Mannitol + Orthophosphate (R02167, EC 3.1.3.22). Catalysed by mannitol-1-/sugar-/sorbitol-6-phosphatase: IZ6_01930.

## Modules complete in this genome
- GDP-Man biosynthesis, Fru-6P => GDP-Man (M01000)
